Pathway: Riboflavin metabolism - Corvus brachyrhynchos (American crow)
KEGG pathway cbrc00740
Organism: Corvus brachyrhynchos (American crow) (Eukaryotes > Animals > Birds > Passeriformes)
Derived from the reference map by orthology, which does not show that the pathway is active here.
Class: Metabolism > Metabolism of cofactors and vitamins

[Reactions]
- Riboflavin => FMN. ATP + Riboflavin <=> ADP + FMN (R00549, EC 2.7.1.26). Catalysed by riboflavin kinase: RFK (103616469).
- FMN => FAD. ATP + FMN <=> Diphosphate + FAD (R00161, EC 2.7.7.2). Catalysed by FAD synthetase: FLAD1 (103611323).
- FMN => Riboflavin. FMN + H2O <=> Riboflavin + Orthophosphate (R00548, EC 3.1.3.2). Catalysed by low molecular weight phosphotyrosine protein phosphatase: ACP1 (103612199); lysosomal acid phosphatase: ACP2 (103620923).
- FAD => FMN. FAD + H2O <=> AMP + FMN (R00160, EC 3.6.1.9). Catalysed by ectonucleotide pyrophosphatase/phosphodiesterase family member 1/3: ENPP1 (103619317), ENPP3 (103619426).
